EMBL GEMs Rhodopseudomonas palustris JSC 3b: genome-scale metabolic model of Rhodopseudomonas palustris JSC 3b
Built automatically with CarveMe from the RefSeq genome (Machado et al. 2018, PMID 30192979).

The model has 1612 reactions, 1191 metabolites and 761 genes. Metabolites by compartment: cytosol 828, periplasm 206, extracellular space 157.
The model file names no subsystems; reactions are grouped by the subsystem or pathway that their identifiers have in BiGG, VMH, KEGG or MetaCyc, so a group may be only a fragment of its pathway.

Subsystems (reactions, genes):
- Exchange and demand reactions: 158, 0
- Glycerophospholipid metabolism: 132, 16
- Cofactor and Prosthetic Group Biosynthesis: 122, 106
- Cell Envelope Biosynthesis: 121, 53
- Transport, Inner Membrane: 105, 62
- Nucleotide Salvage Pathway: 91, 46
- Transport, Outer Membrane Porin: 80, 3
- Alternate Carbon Metabolism: 75, 60
- Membrane Lipid Metabolism: 57, 40
- Transport: 53, 54
- Lipopolysaccharide Biosynthesis / Recycling: 37, 22
- Inorganic Ion Transport and Metabolism: 33, 32
- Arginine and proline metabolism: 28, 20
- Murein Recycling: 27, 19
- Transport, extracellular: 26, 6
- Oxidative Phosphorylation: 25, 25
- Tyrosine, Tryptophan, and Phenylalanine Metabolism: 24, 24
- Purine and Pyrimidine Biosynthesis: 23, 24
- Transport, Outer Membrane: 22, 6
- Glycolysis / Gluconeogenesis: 20, 26
- Reactions with no subsystem: 20, 16
- Methionine Metabolism: 19, 19
- Valine, leucine, and isoleucine metabolism: 18, 16
- Folate Metabolism: 14, 10
- PHAs Metabolism: 14, 1
- Threonine and Lysine Metabolism: 13, 16
- Murein Biosynthesis: 12, 9
- Cysteine Metabolism: 11, 22
- Histidine metabolism: 11, 13
- Pentose phosphate pathway: 11, 10
- Aromatic Compounds Degradation, B Ketoadipate pathway: 10, 4
- Citric Acid Cycle: 9, 10
- Amino acids and related molecules: 9, 5
- Glycine and Serine Metabolism: 9, 10
- 4 hydroxyphenylacetate catabolism: 8, 5
- Amino Acid Metabolism: 8, 8
- Pyruvate metabolism: 6, 7
- Lysine metabolism: 6, 4
- Carbohydrates and related molecules: 6, 4
- Anaplerotic Reactions: 6, 7
- Lipids: 5, 2
- Methylglyoxal Metabolism: 5, 5
- Valine, leucine and isoleucine degradation: 5, 4
- Central Metabolism: 5, 8
- Vitamins and Cofactor Biosynthesis: 4, 4
- Alanine and Aspartate Metabolism: 4, 6
- NAD Metabolism: 4, 2
- Tyrosine metabolism: 3, 3
- Fatty Acid Degradation: 3, 4
- Propanoate metabolism: 3, 6
- Lysine biosynthesis: 3, 2
- Nucleotide Metabolism: 3, 3
- TCA cycle: 3, 6
- Purine metabolism: 3, 0
- Folate biosynthesis: 3, 1
- Fatty acid activation: 3, 4
- Fructose and mannose metabolism: 3, 3
- Glutamate metabolism: 3, 4
- Nitrogen metabolism: 3, 9
- Glycine, serine, alanine, and threonine metabolism: 3, 4
- Nucleotides: 2, 3
- Aromatic Compound degradation: 2, 0
- Other Amino Acid Metabolism: 2, 3
- Glycine, serine and threonine metabolism: 2, 2
- Riboflavin metabolism: 2, 2
- Glyoxylate and dicarboxylate metabolism: 2, 4
- Galactose metabolism: 2, 0
- Calvin cycle/Pentose phosphate pathway: 2, 1
- Glutathione metabolism: 2, 1
- Energy Metabolism: 2, 5
- Membrane bioenergetics: 2, 1
- Biomass and maintenance functions: 2, 2
- Fatty Acid Metabolism: 2, 0
- Respiration: 2, 2
- Benzoate degradation: 1, 2
- Urea cycle and metabolism of amino groups: 1, 0
- Aminosugars metabolism: 1, 0
- Coenzymes and prosthetic groups: 1, 1
- Stickland Reaction: 1, 1
- Tryptophan metabolism: 1, 0
- Urea cycle/amino group metabolism: 1, 1
- Alternate Carbon and Nitrogen source, Amines and Polyamines Metabolism: 1, 0
- One carbon pool by folate: 1, 0
- Membrane Metabolism: 1, 0
- Putative Transporters: 1, 0
- Butanoate metabolism: 1, 1
- Terpenoid backbone biosynthesis: 1, 1
- Starch and sucrose metabolism: 1, 1
- Polyprenyl Metabolism: 1, 1
- Inositol phosphate metabolism: 1, 1
- 1 2 Propanediol Catabolism: 1, 1
- Inositol Metabolism: 1, 1
- Other: 1, 0
- Redox Metabolism: 1, 1
- Nucleotides and nucleic acids: 1, 3
- Vitamin B6 metabolism: 1, 1
- Pyridoxine Metabolism: 1, 1
- Carbon fixation: 1, 2
- Secondary transporters: 1, 0
- Oxidoreduction of electron transfer metabolites: 1, 1
- SUCC transport: 1, 1
- SUC transport: 1, 0
- Cofactor and Prosthetic Group Metabolism: 1, 3
- ATP-driven transport: 1, 5
- Sulfur metabolism: 1, 0
- UREA CYCLE: 1, 0
- Transport, ABC system: 1, 5
- Pyrimidine metabolism: 1, 0

Biomass reaction Biomass reaction: 0.000215957 10-Formyltetrahydrofolate + 0.497466 L-Alanine + 0.000215957 S-Adenosyl-L-methionine + 0.286451 L-Arginine + 0.233442 L-Asparagine + 0.233442 L-Aspartate + 52.4155 ATP + 0.00504062 Calcium + 0.00504062 Chloride + 0.000557809 Coenzyme A + 9.68419e-05 Co2+ + 0.129292 CTP + 0.000686609 Cu2+ + 0.0886878 L-Cysteine + 0.0253397 DATP + 0.0261638 DCTP + 0.0261638 DGTP + 0.0253397 DTTP + 0.000215957 Flavin adenine dinucleotide oxidized + 0.00650293 Fe2+ + 0.00756142 Fe3+ + 0.254849 L-Glutamine + 0.254849 L-Glutamate + 0.59329 Glycine + 0.208303 GTP + 47.0666 H2O + 0.0917461 L-Histidine + 0.281354 L-Isoleucine + 0.189029 Potassium + 0.436303 L-Leucine + 0.332324 L-Lysine + 0.148832 L-Methionine + 0.00840103 Magnesium + 0.000215957 5,10-Methylenetetrahydrofolate + 0.000669178 Mn2+ + 9.68419e-05 Menaquinol 8 + 0.00177318 Nicotinamide adenine dinucleotide + 0.000432883 Nicotinamide adenine dinucleotide phosphate + 0.179414 L-Phenylalanine + 0.214074 L-Proline + 0.000215957 Pyridoxal 5'-phosphate + 0.000215957 Riboflavin + 0.208977 L-Serine + 0.004201 Sulfate + 0.000215957 5,6,7,8-Tetrahydrofolate + 0.000215957 Thiamine diphosphate + 0.245675 L-Threonine + 0.0550478 L-Tryptophan + 0.133541 L-Tyrosine + 0.0968419 Undecaprenyl-diphospho-N-acetylmuramoyl-(N-acetylglucosamine)-L-ala-D-glu-meso-2,6-diaminopimeloyl-D-ala-D-ala + 0.139553 UTP + 0.409798 L-Valine + 0.000330231 Zinc => 52.2462 ADP + 52.2462 H+ + 52.242 Phosphate + 0.749462 Diphosphate